Pathway: Collecting duct acid secretion - Vulpes vulpes (red fox)
KEGG pathway vvp04966
Organism: Vulpes vulpes (red fox) (Eukaryotes > Animals > Mammals > Carnivora)
Derived from the reference map by orthology, which does not show that the pathway is active here.
Class: Organismal Systems > Excretory system

One of the important roles of the collecting duct segment of the kidney nephron is acid secretion. As daily food intake loads acid into the body, urinary acid excretion is essential, and urine pH can drop as low as 4.5. The alpha-intercalated cell of collecting duct is the main responsible for hydrogen secretion into the urine. The carbon dioxide, which is generated in the cells and enters from the blood, is changed to carbonic acid. This carbonic acid is divided into hydrogen ion and bicarbonate ion. Intracellular CA II catalyses the formation of these ions. The hydrogen ion is secreted into the lumen by the luminal H(+)-ATPase. The bicarbonate ion is transported to the blood side by the anion exchanger type 1. Hydrogen ion in the lumen is trapped by urinary buffers. These include ammonium and phosphate.

## Genes
* ATP4A (112928326): potassium-transporting ATPase alpha chain 1 [K01542; EC 7.2.2.19]
* ATP4B (112927436): potassium-transporting ATPase subunit beta [K01543; EC 7.2.2.19]
* ATP6V1A (112913438): V-type proton ATPase catalytic subunit A [K02145; EC 7.1.2.2]
* ATP6V0D1 (112929420): V-type proton ATPase subunit d 1 [K02146]
* ATP6V0D2 (112932005): V-type proton ATPase subunit d 2 isoform X1 [K02146]
* ATP6V1B2 (112925545): V-type proton ATPase subunit B, brain isoform [K02147]
* ATP6V1B1 (112934393): V-type proton ATPase subunit B, kidney isoform [K02147]
* ATP6V1C1 (112916989): V-type proton ATPase subunit C 1 [K02148]
* ATP6V1C2 (112927715): V-type proton ATPase subunit C 2 isoform X1 [K02148]
* ATP6V1D (112927183): V-type proton ATPase subunit D [K02149]
* ATP6V1E2 (112915335): V-type proton ATPase subunit E 2 [K02150]
* ATP6V1E1 (112917436): V-type proton ATPase subunit E 1 [K02150]
* ATP6V1F (112928913): V-type proton ATPase subunit F [K02151]
* ATP6V1G2 (112913590): V-type proton ATPase subunit G 2 [K02152]
* 112914591: V-type proton ATPase subunit G 1 [K02152]
* ATP6V1G1 (112922995): V-type proton ATPase subunit G 1 [K02152]
* ATP6V1G3 (112934504): V-type proton ATPase subunit G 3 [K02152]
* ATP6V0E2 (112916234): V-type proton ATPase subunit e 2 [K02153]
* ATP6V0E1 (112926116): V-type proton ATPase subunit e 1 [K02153]
* ATP6V0A4 (112907020): V-type proton ATPase 116 kDa subunit a isoform X1 [K02154]
* ATP6V0A1 (112910758): V-type proton ATPase 116 kDa subunit a isoform X1 [K02154]
* TCIRG1 (112924169): V-type proton ATPase 116 kDa subunit a [K02154]
* ATP6V0A2 (112933819): V-type proton ATPase 116 kDa subunit a [K02154]
* ATP6V0C (112909098): V-type proton ATPase 16 kDa proteolipid subunit [K02155]
* SLC4A1 (112910676): band 3 anion transport protein [K06573]
* SLC12A7 (112935432): solute carrier family 12 (potassium/chloride transporter), member 7 [K13627]
* CA2 (112931543): carbonic anhydrase 2 [K18245; EC 4.2.1.1]
